Organism: Hordeum vulgare
Source: MapMan bin assignment (PLAZA 5.0)

Main pathway (3):
Horvu_MOREX_1H01G466600, Horvu_MOREX_3H01G527300, Horvu_MOREX_3H01G648700

Alternative pathway (1):
Horvu_MOREX_5H01G547300

MapMan bin: Amino acid metabolism > biosynthesis > glutamate family > glutamate-derived amino acids > proline
Identifier: 4.1.1.1.4
Parent bin: Amino acid metabolism > biosynthesis > glutamate family > glutamate-derived amino acids
Child terms with annotated genes: Amino acid metabolism > biosynthesis > glutamate family > glutamate-derived amino acids > proline > main pathway (3); Amino acid metabolism > biosynthesis > glutamate family > glutamate-derived amino acids > proline > alternative pathway (1)
